Organism: Erythranthe guttata. Proteins placed by automatic annotation (unreviewed entries).

Sub-pathway: L-glutamate 5-semialdehyde from L-glutamate
Step 2 of 2: glutamate-5-semialdehyde dehydrogenase (EC 1.2.1.41); glutamate 5-kinase (EC 2.7.2.11). Genes: MIMGU_mgv1a002084mg (A0A022PWT6), MIMGU_mgv1a002088mg (A0A022QH81), MIMGU_mgv1a002086mg (A0A022R6D5)
  L-glutamate 5-semialdehyde + phosphate + NADP(+) = L-glutamyl 5-phosphate + NADPH + H(+) [RHEA:19541]
  L-glutamate + ATP = L-glutamyl 5-phosphate + ADP [RHEA:14877]

Sub-pathway: L-glutamate 5-semialdehyde from L-ornithine
Step 1 of 1: ornithine aminotransferase (EC 2.6.1.13). Genes: MIMGU_mgv1a005659mg (A0A022R0F8)
  a 2-oxocarboxylate + L-ornithine = L-glutamate 5-semialdehyde + an L-alpha-amino acid [RHEA:13877]

Sub-pathway: L-proline from L-glutamate 5-semialdehyde
Step 1 of 1: pyrroline-5-carboxylate reductase (EC 1.5.1.2). Genes: MIMGU_mgv1a011565mg (A0A022Q2N8)
  L-proline + NADP(+) = (S)-1-pyrroline-5-carboxylate + NADPH + 2 H(+) [RHEA:14109]
  L-proline + NAD(+) = (S)-1-pyrroline-5-carboxylate + NADH + 2 H(+) [RHEA:14105]

Pathway: L-proline biosynthesis (amino-acid biosynthesis) in Erythranthe guttata.
